Organism: Selaginella moellendorffii
Source: MapMan bin assignment (PLAZA 5.0)

Genes assigned to this bin (2):
- SMO232G0068
- SMO239G0188

MapMan bin: Lipid metabolism > galactolipid and sulfolipid biosynthesis > phosphatidate phosphatase
Identifier: 5.3.1
Parent bin: Lipid metabolism > galactolipid and sulfolipid biosynthesis
